D-erythroascorbate biosynthesis in Thermochaetoides thermophila DSM 1495

Class: Cofactor biosynthesis. Proteins placed by automatic annotation (unreviewed entries).

Sub-pathway: dehydro-D-arabinono-1,4-lactone from D-arabinose
Step 2 of 2: D-arabinono-1,4-lactone oxidase (EC 1.1.3.37). Genes: CTHT_0014270 (G0S1N8)
  D-arabinono-1,4-lactone + O2 = dehydro-D-arabinono-1,4-lactone + H2O2 + H(+) [RHEA:23756]
